AGORA2 Rubrobacter xylanophilus DSM 9941: Folate metabolism
Organism: Rubrobacter xylanophilus DSM 9941
21 reactions and 21 genes.

- chorismate + L-glutamine -> 4-amino-4-deoxychorismate + L-glutamate in the cytosol. 4-amino-4-deoxychorismate synthase (EC 2.6.1.85), encoded by RXYL_RS10520 or RXYL_RS10520 or RXYL_RS03810.
- 4-amino-4-deoxychorismate -> 4-Aminobenzoate + H+ + Pyruvate in the cytosol. 4-aminobenzoate synthase (EC 4.1.3.38), encoded by RXYL_RS03805.
- 2-Amino-4-hydroxy-6-hydroxymethyl-7,8-dihydropteridine + 4-Aminobenzoate -> Dihydropteroate + H2O in the cytosol. dihydropteroate synthase (EC 2.5.1.15), encoded by RXYL_RS10985.
- ATP + Dihydropteroate + L-glutamate -> ADP + 7,8-Dihydrofolate + H+ + phosphate in the cytosol. dihydrofolate synthase (EC 6.3.2.12), encoded by RXYL_RS07815 and RXYL_RS07815.
- 7,8-Dihydrofolate + H+ + NADPH <-> NADP+ + 5,6,7,8-Tetrahydrofolate in the cytosol. Dihydrofolate Reductase (EC 1.5.1.3), no gene assigned.
- ATP + L-glutamate + 5,6,7,8-Tetrahydrofolate -> ADP + H+ + phosphate + Tetrahydrofolyl-[Glu](2) in the cytosol. TetrahydrofolateL-glutamate gamma-ligase (ADP-forming) (EC 6.3.2.17), encoded by RXYL_RS07815 and RXYL_RS07815.
- ATP + Formate + 5,6,7,8-Tetrahydrofolate -> 10-Formyltetrahydrofolate + ADP + phosphate in the cytosol. Formate-Tetrahydrofolate Ligase (EC 6.3.2.17), encoded by RXYL_RS07985 or RXYL_RS03835 or RXYL_RS12585.
- 10-Formyltetrahydrofolate + ATP + 4 L-glutamate -> 10-formyltetrahydrofolate-[Glu](5) + ADP + 3 H2O + H+ + phosphate in the cytosol. Folylpolyglutamate Synthetase (10Fthf) (EC 6.3.2.17), encoded by RXYL_RS07815 and RXYL_RS07815.
- H2O + 5,10-Methenyltetrahydrofolate <-> 10-Formyltetrahydrofolate + H+ in the cytosol. Methenyltetrahydrofolate Cyclohydrolase (EC 3.5.4.9), encoded by (RXYL_RS12585 or RXYL_RS03835 or RXYL_RS07985) or ((RXYL_RS04150 or RXYL_RS07975 or RXYL_RS12575) and (RXYL_RS04150 or RXYL_RS07975 or RXYL_RS12575)).
- 2-Amino-4-hydroxy-6-hydroxymethyl-7,8-dihydropteridine diphosphate + 4-Aminobenzoate -> Dihydropteroate + Diphosphate in the cytosol. dihydropteroate synthase (EC 2.5.1.15), encoded by RXYL_RS10985.
- 7,8-dihydroneopterin 3-triphosphate(4-) + 3 H2O -> Dihydroneopterin + 2 H+ + 3 phosphate in the cytosol. alkaline phosphatase (Dihydroneopterin) (EC 3.1.3.1), encoded by RXYL_RS02255.
- Dihydroneopterin -> 2-Amino-4-hydroxy-6-hydroxymethyl-7,8-dihydropteridine + glycolaldehyde in the cytosol. dihydroneopterin aldolase (EC 4.1.2.25), encoded by RXYL_RS12860.
- 2-Amino-4-hydroxy-6-hydroxymethyl-7,8-dihydropteridine + ATP -> 2-Amino-4-hydroxy-6-hydroxymethyl-7,8-dihydropteridine diphosphate + AMP + H+ in the cytosol. 2-amino-4-hydroxy-6-hydroxymethyldihydropteridine diphosphokinase (EC 2.7.6.3), encoded by RXYL_RS10980.
- 5-Formiminotetrahydrofolate + 2 H+ <-> 5,10-Methenyltetrahydrofolate + Ammonium in the cytosol. Formiminotetrahydrofolate Cyclodeaminase (Ec 4.3.1.4) (EC 3.2.1.18), encoded by RXYL_RS07980 or RXYL_RS12580.
- 5,10-Methylenetetrahydrofolate + NADP+ <-> 5,10-Methenyltetrahydrofolate + NADPH in the cytosol. Methylenetetrahydrofolate Dehydrogenase (NADP) (EC 1.5.1.5), encoded by (RXYL_RS04150 or RXYL_RS07975 or RXYL_RS12575) and (RXYL_RS04150 or RXYL_RS07975 or RXYL_RS12575).
- 5-formyltetrahydrofolate(2-) + ATP -> ADP + 5,10-Methenyltetrahydrofolate + phosphate in the cytosol. 5-Formethyltetrahydrofolate Cyclo-Ligase (EC 6.3.3.2), encoded by RXYL_RS06740.
- 5-Methyltetrahydrofolate + NADP+ <-> 2 H+ + 5,10-Methylenetetrahydrofolate + NADPH in the cytosol. methylenetetrahydrofolate reductase NADPH2 (EC 1.5.1.20), encoded by RXYL_RS08025 or RXYL_RS03830 or RXYL_RS04230.
- GTP + H2O -> Formamidopyrimidine nucleoside triphosphate in the cytosol. GTP 7, 8-8, 9-Dihydrolase (EC 3.5.4.16), encoded by RXYL_RS05955.
- Formamidopyrimidine nucleoside triphosphate + H2O -> 2,5-Diaminopyrimidine nucleoside triphosphate + Formate + H+ in the cytosol. Formamidopyrimidine Nucleoside Triphosphate 7, 8-8, 9-Dihydrolase (EC 3.5.4.16), encoded by RXYL_RS05955.
- 2,5-Diaminopyrimidine nucleoside triphosphate -> 2,5-Diamino-6-(5-triphosphoryl-3,4-trihydroxy-2-oxopentyl)- amino-4-oxopyrimidine in the cytosol. GTP 7, 8-8, 9-Dihydrolase (EC 3.5.4.16), encoded by RXYL_RS05955.
- 7,8-dihydroneopterin 3-triphosphate(4-) + H2O -> 2,5-Diamino-6-(5-triphosphoryl-3,4-trihydroxy-2-oxopentyl)- amino-4-oxopyrimidine in the cytosol. 2-Amino-4-Hydroxy-6- (Erythro-1, 2, 3-Trihydroxypropyl) Dihydropteridine Triphosphate 7, 8-8, 9-Dihydrolase (EC 3.5.4.16), encoded by RXYL_RS05955.